AGORA2 Bifidobacterium gallicum DSM 20093: Histidine metabolism
Organism: Bifidobacterium gallicum DSM 20093
11 reactions and 10 genes.

reaction | equation | compartment | EC | gene rule | PMID
ATP phosphoribosyltransferase | ATP + 5-Phospho-alpha-D-ribose 1-diphosphate → Diphosphate + 1-(5-Phosphoribosyl)-ATP | cytosol | 2.4.2.17 | 561180.4.584_1.peg | -
phosphoribosyl-ATP pyrophosphatase | H2O + 1-(5-Phosphoribosyl)-ATP → H+ + Diphosphate + 1-(5-Phosphoribosyl)-AMP | cytosol | 3.6.1.31 | 561180.4.585_4.peg | -
phosphoribosyl-AMP cyclohydrolase | H2O + 1-(5-Phosphoribosyl)-AMP → 1-(5-Phosphoribosyl)-5-[(5-phosphoribosylamino)methylideneamino]imidazole-4-carboxamide | cytosol | 3.5.4.19 | 561180.4.592_5.peg | -
1-(5-phosphoribosyl)-5-[(5-phosphoribosylamino)methylideneamino)imidazole-4-carboxamide isomerase | 1-(5-Phosphoribosyl)-5-[(5-phosphoribosylamino)methylideneamino]imidazole-4-carboxamide ⇌ 5-[(5-phospho-1-deoxyribulos-1-ylamino)methylideneamino]-1-(5-phosphoribosyl)imidazole-4-carboxamide | cytosol | 5.3.1.16 | 561180.4.299_6.peg | -
Imidazole-glycerol-3-phosphate synthase | L-glutamine + 5-[(5-phospho-1-deoxyribulos-1-ylamino)methylideneamino]-1-(5-phosphoribosyl)imidazole-4-carboxamide → 5-Amino-1-(5-Phospho-D-ribosyl)imidazole-4-carboxamide + D-erythro-1-(Imidazol-4-yl)glycerol 3-phosphate + L-glutamate + H+ | cytosol | 2.4.2.- | 561180.4.298_7.peg | -
imidazoleglycerol-phosphate dehydratase | D-erythro-1-(Imidazol-4-yl)glycerol 3-phosphate → H2O + 3-(Imidazol-4-yl)-2-oxopropyl phosphate | cytosol | 4.2.1.19 | 561180.4.296_8.peg | -
Histidinol-phosphate aminotransferase (EC 2.6.1.9) | 2-Oxoglutarate + L-Histidinol phosphate ⇌ L-glutamate + 3-(Imidazol-4-yl)-2-oxopropyl phosphate | cytosol | 2.6.1.9 | 561180.4.295_9.peg | -
histidinol dehydrogenase | H2O + L-Histidinol + 2 NAD+ → 3 H+ + L-histidine + 2 NADH | cytosol | 1.1.1.23 | 561180.4.294_15.peg | -
L-histidinol:NAD+ oxidoreductase | L-Histidinol + NAD+ ⇌ H+ + L-Histidinal + NADH | cytosol | - | 561180.4.peg.294 | -
L-histidinal:NAD+ oxidoreductase | H2O + L-Histidinal + NAD+ → 2 H+ + L-histidine + NADH | cytosol | - | 561180.4.peg.294 | -
Imidazole Acetaldeyde Dehydrogenase | H2O + imidazole-4-acetaldehyde + NAD+ → 2 H+ + imidazol-4-ylacetate + NADH | cytosol | 1.2.1.3 | 561180.4.peg.539 | -